Chlorocyclohexane and chlorobenzene degradation - Woronichinia naegeliana
KEGG pathway wna00361
Organism: Woronichinia naegeliana (Prokaryotes > Bacteria > Cyanobacteriota > Woronichinia)
Genes are placed on KEGG's reference pathway by orthology. The organism may not use every step.
Only part of this genome's gene assignments is listed here.
Class: Metabolism > Xenobiotics biodegradation and metabolism

Reactions:
  2,5-Dichloro-carboxymethylenebut-2-en-4-olide => 2,5-Dichloro-4-oxohex-2-enedioate. 2,5-Dichloro-carboxymethylenebut-2-en-4-olide + H2O <=> 2,5-Dichloro-4-oxohex-2-enedioate (R06835, EC 3.1.1.45). Catalysed by carboxymethylenebutenolidase: KA717_07310.
  cis-2-Chloro-4-carboxymethylenebut-2-en-1,4-olide => 2-Chloromaleylacetate. cis-2-Chloro-4-carboxymethylenebut-2-en-1,4-olide + H2O <=> 2-Chloromaleylacetate (R05511, EC 3.1.1.45). Catalysed by carboxymethylenebutenolidase: KA717_07310.
  trans-4-Carboxymethylenebut-2-en-4-olide => 2-Maleylacetate. trans-4-Carboxymethylenebut-2-en-4-olide + H2O <=> 2-Maleylacetate (R06838, EC 3.1.1.45). Catalysed by carboxymethylenebutenolidase: KA717_07310.
  cis-4-Carboxymethylenebut-2-en-4-olide => 2-Maleylacetate. cis-4-Carboxymethylenebut-2-en-4-olide + H2O <=> 2-Maleylacetate (R03893, EC 3.1.1.45). Catalysed by carboxymethylenebutenolidase: KA717_07310.
  Protoanemonin => cis-Acetylacrylate. Protoanemonin + H2O <=> cis-Acetylacrylate (R05510, EC 3.1.1.45). Catalysed by carboxymethylenebutenolidase: KA717_07310.
  2,3,5-Trichlorodienelactone => 2,3,5-Trichloromaleylacetate. 2,3,5-Trichlorodienelactone + H2O <=> 2,3,5-Trichloromaleylacetate (R09136, EC 3.1.1.45). Catalysed by carboxymethylenebutenolidase: KA717_07310.
